Fatty acid degradation - Candidatus Nitrosocosmicus oleophilus
KEGG pathway taa00071
Organism: Candidatus Nitrosocosmicus oleophilus (Prokaryotes > Archaea > Nitrososphaerota > Nitrosocosmicus)
The steps and any description are KEGG's general ones. This genome's genes are matched to them by orthology.
Class: Metabolism > Lipid metabolism

Reactions
* 3-Oxohexanoyl-CoA <=> Butanoyl-CoA + Acetyl-CoA. Acetyl-CoA + Butanoyl-CoA <=> CoA + 3-Oxohexanoyl-CoA (R01177, EC 2.3.1.9). Catalysed by acetyl-CoA C-acetyltransferase: pcaF (NMY3_00881), phbA (NMY3_02311).
* Acetoacetyl-CoA <=> Acetyl-CoA. 2 Acetyl-CoA <=> CoA + Acetoacetyl-CoA (R00238, EC 2.3.1.9). Catalysed by acetyl-CoA C-acetyltransferase: pcaF, phbA.
* Primary alcohol <=> Aldehyde. Primary alcohol + NAD+ <=> Aldehyde + NADH + H+ (R00623, EC 1.1.1.1). Catalysed by alcohol dehydrogenase, propanol-preferring: adh (NMY3_01181), NMY3_01336, NMY3_02206.

Compounds on the reference map, across all species
CoA; Acetyl-CoA; Aldehyde; Butanoyl-CoA; Palmitoyl-CoA; Fatty acid; Primary alcohol; Acyl-carrier protein; Hexadecanoic acid; Acetoacetyl-CoA; Reduced rubredoxin; Oxidized rubredoxin; Glutarate; Hexadecanal; Glutaryl-CoA; Long-chain fatty acid; 1-Hexadecanol; Crotonoyl-CoA; (S)-3-Hydroxybutanoyl-CoA; Alkane; Lauroyl-CoA; Octanoyl-CoA; Tetradecanoyl-CoA; L-Palmitoylcarnitine; 2-trans-Dodecenoyl-CoA; omega-Hydroxy fatty acid; (R)-3-Hydroxybutanoyl-CoA; alpha-Hydroxy fatty acid; (S)-3-Hydroxyhexadecanoyl-CoA; 3-Oxopalmitoyl-CoA; (S)-3-Hydroxytetradecanoyl-CoA; 3-Oxotetradecanoyl-CoA; (S)-3-Hydroxydodecanoyl-CoA; 3-Oxododecanoyl-CoA; (S)-Hydroxydecanoyl-CoA; 3-Oxodecanoyl-CoA; (S)-3-Hydroxyoctanoyl-CoA; 3-Oxooctanoyl-CoA; (S)-Hydroxyhexanoyl-CoA; 3-Oxohexanoyl-CoA; Hexanoyl-CoA; trans-Hex-2-enoyl-CoA; trans-Hexadec-2-enoyl-CoA; trans-Tetradec-2-enoyl-CoA; Decanoyl-CoA; trans-Dec-2-enoyl-CoA; trans-Oct-2-enoyl-CoA; trans,cis-Lauro-2,6-dienoyl-CoA; cis,cis-3,6-Dodecadienoyl-CoA; Long-chain acyl-[acyl-carrier protein]

Related pathways
* Citrate cycle (TCA cycle); Fatty acid biosynthesis; Glycerolipid metabolism; Glyoxylate and dicarboxylate metabolism; Butanoate metabolism
